Glycolysis in Candidatus Xiphinematobacter

Genome GCA_016766615.1 (Verrucomicrobiota); 10 of 18 orthologous groups present.

- Glk, Glucokinase (COG0837; EC 2.7.1.2): JMM75_02720 (QQY07555.1, 344 aa)
- Pgi, Glucose-6-phosphate isomerase (COG0166; EC 5.3.1.9): JMM75_02000 (QQY07437.1, 293 aa)
- PfkA, 6-phosphofructokinase, ATP- or PPi-dependent (COG0205; EC 2.7.1.11;EC 2.7.1.90): JMM75_00555 (QQY07771.1, 229 aa)
- RbsK, 6-phosphofructokinase, ribokinase family (COG0524; EC 2.7.1.11): JMM75_03085 (QQY07611.1, 267 aa)
- FbaB, Fructose bisphosphate aldolase, class IA (COG1830; EC 4.1.2.13): JMM75_00025 (QQY07966.1, 341 aa)
- TpiA, Triosephosphate isomerase (COG0149; EC 5.3.1.1): JMM75_03080 (QQY07610.1, 256 aa)
- GapA, Glyceraldehyde-3-phosphate dehydrogenase (COG0057; EC 1.2.1.12): JMM75_03070 (QQY07609.1, 352 aa)
- Pgk, 3-phosphoglycerate kinase (COG0126; EC 2.7.2.3): JMM75_03075 (QQY08021.1, 405 aa)
- GpmI, Phosphoglycerate mutase, BPG-independent (COG0696; EC 5.4.2.12): JMM75_00490 (QQY07759.1, 180 aa)
- PykF, Pyruvate kinase (COG0469; EC 2.7.1.40): JMM75_01375 (QQY07901.1, 242 aa)
Not found in this genome: Hxk (COG5026), OxdD (COG2140), Pfk2 (COG4809), Fba (COG0191), Fba1 (COG3588), GpmA (COG0588), ApgM (COG3635), Eno (COG0148)
